# RNA processing > RNA 3'-end processing > snRNA maturation > DSP snRNA processing complex > nuclease component CPSF73-I

Organism: Carica papaya
Source: MapMan bin assignment (PLAZA 5.0)

Genes assigned to this bin (1):
- Cpa.g.sc118.41

Identifier: 16.3.2.1.5
Parent bin: RNA processing > RNA 3'-end processing > snRNA maturation > DSP snRNA processing complex
